SSTR2
Organism: Homo sapiens
Evidence: text mining, prediction, high-throughput screens or automatic expansion of pathway diagrams; not curated as such by hand
Identifier: P30874
Protein name: Somatostatin receptor type 2

Text-mined or predicted regulation:
1. E2F4 (Transcription factor E2F4) regulates transcription of SSTR2 [HTRIdb, PAZAR, DoRothEA confidence D; PMID 17531812]
2. PITX1 (Pituitary homeobox 1) induces transcription of SSTR2 [ExTRI; PMID 11250922]
3. SP1 (Transcription factor Sp1) induces transcription of SSTR2 [ExTRI; PMID 11250922]
4. Transcription factors without a cited paper, each regulates transcription of SSTR2: CEBPA, CTCF, E2F1, ETS1, FOXA1, HNF4A, STAT1, TFAP2C [PAZAR, DoRothEA confidence D]; EGR1 [JASPAR, PAZAR, DoRothEA confidence C]